One subsystem of Path2Models BMID000000141346, a genome-scale metabolic model of Oryza sativa subsp. japonica: 1 reaction and 2 genes.
The model assigns no subsystems; reactions are grouped by the KEGG pathway of their KEGG reaction, so a group may be only a fragment of its pathway. Arrows are two-way because the pipeline did not curate directions.

reaction | equation | compartment | EC | gene rule | PMID
(S)-3-Hydroxybutanoyl-CoA hydro-lyase | H2O + crotonoyl-CoA(4-) <=> (S)-3-hydroxybutanoyl-CoA(4-) | intracellular | 4.2.1.-, 4.2.1.116, 4.2.1.17, 4.2.1.55 | LOC4326503 or LOC4328997 | -

Subsystem: Aminobenzoate degradation